A KEGG organism pathway
Organism: Nonlabens ponticola (Prokaryotes > Bacteria > Bacteroidota > Nonlabens)
Projected from a reference pathway through KEGG orthologs, so not all of it need apply to this organism.

Reaction sequence 1
Step 1: D-Glucose 1-phosphate => dTDP-glucose. dTTP + D-Glucose 1-phosphate <=> Diphosphate + dTDP-glucose (R02328, EC 2.7.7.24). Catalysed by glucose-1-phosphate thymidylyltransferase: rfbA (EJ995_10830), EJ995_02890.
Step 2: dTDP-glucose => dTDP-4-oxo-6-deoxy-D-glucose. dTDP-glucose <=> dTDP-4-oxo-6-deoxy-D-glucose + H2O (R06513, EC 4.2.1.46). Catalysed by dTDP-glucose 4,6-dehydratase: rfbB (EJ995_10835), EJ995_02275.
Step 3: dTDP-4-oxo-6-deoxy-D-glucose <=> dTDP-4-dehydro-beta-L-rhamnose (R06514, EC 5.1.3.13). Catalysed by dTDP-4-dehydrorhamnose 3,5-epimerase: rfbC (EJ995_10825).
Step 4: dTDP-4-dehydro-beta-L-rhamnose => dTDP-L-rhamnose. dTDP-L-rhamnose + NADP+ <=> dTDP-4-dehydro-beta-L-rhamnose + NADPH + H+ (R02777, EC 1.1.1.133). Catalysed by dTDP-4-dehydrorhamnose reductase: rfbD (EJ995_02335).

Further reactions
D-Glucose 1-phosphate <=> D-Glucose 6-phosphate (R08639, EC 5.4.2.2). Catalysed by phosphoglucomutase: EJ995_10130.

Compounds on the reference map, across all species
D-Glucose; D-Glucose 6-phosphate; D-Glucose 1-phosphate; myo-Inositol; Streptomycin; dTDP-4-dehydro-beta-L-rhamnose; 2,4,6/3,5-Pentahydroxycyclohexanone; dTDP-glucose; Streptidine 6-phosphate; Streptomycin 6-phosphate; 1-Amino-1-deoxy-scyllo-inositol; Dihydrostreptomycin 6-phosphate; 1-Amino-1-deoxy-scyllo-inositol 4-phosphate; 1-Guanidino-1-deoxy-scyllo-inositol 4-phosphate; 1D-1-Guanidino-3-amino-1,3-dideoxy-scyllo-inositol; dTDP-L-rhamnose; dTDP-L-dihydrostreptose; 1D-myo-Inositol 3-phosphate; 1-Guanidino-1-deoxy-scyllo-inositol; 1D-1-Guanidino-1-deoxy-3-dehydro-scyllo-inositol; O-(1->4)-alpha-L-Dihydrostreptosyl-streptidine 6-phosphate; NDP-N-methyl-L-glucosamine; N1-Amidinostreptamine 6-phosphate; dTDP-4-oxo-6-deoxy-D-glucose

This pathway is Streptomycin biosynthesis - Nonlabens ponticola.
KEGG pathway noj00521
Class: Metabolism > Biosynthesis of other secondary metabolites

Streptomycin is an aminocyclitol-aminoglycoside antibiotic produced by Streptomyces griseus. Streptomycin consists of aminocyclitol (streptidine), 6-deoxyhexose (streptose), and N-methyl-L-glucosamine moieties, which are formed by independent biosynthetic pathways. All of the moieties are derived from D-glucose. The streptidine moiety is synthesized via myo-inositol, which is then oxidized at C-1 and transaminated to give scyllo-inosamine. After phosphorylation, the compound is transamidinated by arginine. The same procedure is repeated at the C-3 position. The streptose moiety is made from D-glucose via a dTDP-glucose pathway. The exact biosynthetic route for the N-methyl-L-glucosamine moiety is unknown, though the biosynthetic gene cluster have been proposed.

Modules complete in this genome
dTDP-L-Rha biosynthesis, Glc-1P => dTDP-L-Rha (M00793)

Related pathways
Polyketide sugar unit biosynthesis
